Protein biosynthesis > organelle machinery > plastidial ribosome > large ribosomal subunit proteome > component psRPL3
Cenchrus purpureus, MapMan bin assignment (PLAZA 5.0)

Identifier: 17.7.2.1.3
Parent bin: Protein biosynthesis > organelle machinery > plastidial ribosome > large ribosomal subunit proteome

Genes assigned to this bin (3):
- GWHGAORA015246
- GWHGAORA058239
- GWHGAORA058272
